Organism: Sulfidibacter corallicola. Proteins placed by automatic annotation (unreviewed entries).

Sub-pathway: (S)-dihydroorotate from bicarbonate
Step 1 of 3: carbamoyl-phosphate synthase (glutamine-hydrolyzing) (EC 6.3.5.5); glutaminase (EC 3.5.1.2). Genes: carA (J3U87_15120, A0A8A4TV01)
  hydrogencarbonate + L-glutamine + 2 ATP + H2O = carbamoyl phosphate + L-glutamate + 2 ADP + phosphate + 2 H(+) [RHEA:18633]
  L-glutamine + H2O = L-glutamate + NH4(+) [RHEA:15889]
Step 1 of 3: carbamoyl-phosphate synthase (glutamine-hydrolyzing) (EC 6.3.5.5); carbamoyl-phosphate synthase (ammonia) (EC 6.3.4.16). Genes: carB (J3U87_15125, A0A8A4TWB0)
  hydrogencarbonate + L-glutamine + 2 ATP + H2O = carbamoyl phosphate + L-glutamate + 2 ADP + phosphate + 2 H(+) [RHEA:18633]
  hydrogencarbonate + NH4(+) + 2 ATP = carbamoyl phosphate + 2 ADP + phosphate + 2 H(+) [RHEA:18029]
Step 2 of 3: aspartate carbamoyltransferase (EC 2.1.3.2). Genes: pyrB (J3U87_15465, A0A8A4TV63)
  carbamoyl phosphate + L-aspartate = N-carbamoyl-L-aspartate + phosphate + H(+) [RHEA:20013]
Step 3 of 3: dihydroorotase (EC 3.5.2.3). Genes: pyrC (J3U87_15070, A0A8A4TUY8)
  (S)-dihydroorotate + H2O = N-carbamoyl-L-aspartate + H(+) [RHEA:24296]

Sub-pathway: orotate from (S)-dihydroorotate (quinone route)
Step 1 of 1: dihydroorotate dehydrogenase (quinone) (EC 1.3.5.2). Genes: pyrD (J3U87_21210, A0A8A4TFZ5)
  (S)-dihydroorotate + a quinone = orotate + a quinol [RHEA:30187]

Sub-pathway: UMP from orotate
Step 1 of 2: orotate phosphoribosyltransferase (EC 2.4.2.10). Genes: pyrE (J3U87_19330, A0A8A4TCT1)
  orotidine 5'-phosphate + diphosphate = orotate + 5-phospho-alpha-D-ribose 1-diphosphate [RHEA:10380]
Step 2 of 2: orotidine-5'-phosphate decarboxylase (EC 4.1.1.23). Genes: pyrF (J3U87_13030, A0A8A4TW20)
  orotidine 5'-phosphate + H(+) = UMP + CO2 [RHEA:11596]

Pathway: UMP biosynthesis via de novo pathway (pyrimidine metabolism) in Sulfidibacter corallicola.
